# Longevity regulating pathway - multiple species - Bombus vancouverensis nearcticus
KEGG pathway bvan04213
Organism: Bombus vancouverensis nearcticus (Eukaryotes > Animals > Insects > Hymenoptera)
Derived from the reference map by orthology, which does not show that the pathway is active here.
Class: Organismal Systems > Aging

Interactions and regulation (reference wiring, genes placed by orthology)
Key: -> activation, -| inhibition, => induced expression, =| repressed expression, --- binding, -+- dissociation, ..> indirect effect, -/- lost interaction, ... state change.
117155227 [INS] -> InR-2/117158905 [INSR]
InR-2/117158905 [INSR] -> chico
chico -> Pi3K92E/Pi3K21B
Pi3K92E/Pi3K21B -> Phosphatidylinositol-3,4,5-trisphosphate
Phosphatidylinositol-3,4,5-trisphosphate -> Akt
Akt -> Adcy2 group (Adcy2, Ac3, Adcy8, Ac13E, 117154408 [ADCY5])
Akt -| foxo (phosphorylation)
Akt -> Tor/raptor/PRAS40 (phosphorylation)
Akt -> AMPKalpha/alc (indirect effect)
Adcy2 group -> 3',5'-Cyclic AMP
3',5'-Cyclic AMP -> Pka-C1/117157137 [PKA]
Pka-C1/117157137 [PKA] -| foxo (phosphorylation)
foxo => Sod2; Cat; Atg5
AMPKalpha/alc -| Tor/raptor/PRAS40
Tor/raptor/PRAS40 -> 117153323 [RPS6KB]/117154215 [RPS6KB] (phosphorylation)
Ras85D -> Pi3K92E/Pi3K21B
Akt -> Tor/raptor (phosphorylation)
foxo => Sod2/Sod1/117159520 [SOD1]; Hsc70-4 group (Hsc70-4, 117153555 [HSPA1_6_8], 117157738 [CRYAB], 117157949 [CRYAB], 117161261 [CRYAB], 117161291 [CRYAB], 117161293 [CRYAB], 117161295 [CRYAB], 117161308 [CRYAB])
Tor/raptor -> 117153323 [RPS6KB]/117154215 [RPS6KB] (phosphorylation)
Tor/raptor -| Thor
Thor => Sod2/Sod1/117159520 [SOD1]; Hsc70-4 group
Sirt1 -> foxo
AMPKalpha/alc -| Tor/raptor
HDAC1 -| Sirt1 (indirect effect)
InR-2/117158905 [INSR] -> Pi3K92E
chico -> Pi3K92E
Pi3K92E -> Phosphatidylinositol-3,4,5-trisphosphate
117153323 [RPS6KB]/117154215 [RPS6KB] -| 117158774 [FOXA2]
117158774 [FOXA2] => Sod2; Cat
Ras85D -> ACXD
ACXD -> 3',5'-Cyclic AMP

Genes
117155227: LIRP-like [K04526]
InR-2 (117155628): insulin-like peptide receptor [K04527; EC 2.7.10.1]
117158905: insulin-like peptide receptor isoform X1 [K04527; EC 2.7.10.1]
117164661: insulin-like growth factor I, juvenile form [K05459]
chico (117154788): insulin receptor substrate 1-B isoform X1 [K16172]
Ras85D (117158146): ras-like protein 1 [K07827]
Pi3K92E (117166710): phosphatidylinositol 4,5-bisphosphate 3-kinase catalytic subunit delta isoform [K00922; EC 2.7.1.153]
Pi3K21B (117156020): uncharacterized protein LOC117156020 isoform X1 [K02649]
Akt (117156503): RAC serine/threonine-protein kinase [K04456; EC 2.7.11.1]
Adcy2 (117159965): adenylate cyclase type 2 isoform X1 [K08042; EC 4.6.1.1]
Ac3 (117161479): adenylate cyclase type 3 [K08043; EC 4.6.1.1]
117154408: adenylate cyclase type 6 [K08045; EC 4.6.1.1]
Adcy8 (117158627): adenylyl cyclase 78C-like isoform X1 [K08048; EC 4.6.1.1]
Ac13E (117156886): adenylate cyclase type 9 isoform X1 [K08049; EC 4.6.1.1]
117157137: cAMP-dependent protein kinase catalytic subunit 1-like [K04345; EC 2.7.11.11]
Pka-C1 (117157995): cAMP-dependent protein kinase catalytic subunit 1 [K04345; EC 2.7.11.11]
foxo (117161808): forkhead box protein O [K09408]
Sod2 (117156877): superoxide dismutase [Mn], mitochondrial [K04564; EC 1.15.1.1]
Cat (117166561): catalase isoform X1 [K03781; EC 1.11.1.6]
Atg5 (117154341): autophagy protein 5 [K08339]
AMPKalpha (117155223): 5'-AMP-activated protein kinase catalytic subunit alpha-2 [K07198; EC 2.7.11.31]
alc (117164817): 5'-AMP-activated protein kinase subunit beta-1 [K07199]
Tor (117156580): serine/threonine-protein kinase mTOR [K07203; EC 2.7.11.1]
raptor (117156569): regulatory-associated protein of mTOR isoform X1 [K07204]
PRAS40 (117160116): uncharacterized protein LOC117160116 [K16184]
117153323: ribosomal protein S6 kinase beta-1-like [K04688; EC 2.7.11.1]
117154215: ribosomal protein S6 kinase beta-1-like [K04688; EC 2.7.11.1]
Sirt1 (117155842): NAD-dependent protein deacetylase sirtuin-1 [K11411; EC 2.3.1.286]
117159520: superoxide dismutase [Cu-Zn], chloroplastic-like [K04565; EC 1.15.1.1]
Sod1 (117163990): superoxide dismutase [Cu-Zn] [K04565; EC 1.15.1.1]
Thor (117154484): eukaryotic translation initiation factor 4E-binding protein 2 [K18644]
117153555: heat shock 70 kDa protein cognate 4-like isoform X1 [K03283]
Hsc70-4 (117160055): heat shock 70 kDa protein cognate 4 [K03283]
117157738: protein lethal(2)essential for life-like [K09542]
117157949: protein lethal(2)essential for life-like [K09542]
117161261: protein lethal(2)essential for life-like [K09542]
117161291: protein lethal(2)essential for life-like [K09542]
117161293: protein lethal(2)essential for life-like [K09542]
117161295: protein lethal(2)essential for life-like [K09542]
117161308: protein lethal(2)essential for life-like [K09542]
HDAC1 (117159973): histone deacetylase HDAC1 [K06067; EC 3.5.1.98]
117158774: silk gland factor 1 [K08035]
ACXD (117153460): adenylate cyclase type 2 isoform X1 [K01768; EC 4.6.1.1]
117159789: caseinolytic peptidase [K03695]
